# Mannose type O-glycan biosynthesis - Dactylosporangium vinaceum NRRL B-16297
KEGG pathway dvc00515
Organism: Dactylosporangium vinaceum NRRL B-16297 (Prokaryotes > Bacteria > Actinomycetota > Dactylosporangium)
The steps and any description are KEGG's general ones. This genome's genes are matched to them by orthology.
Class: Metabolism > Glycan biosynthesis and metabolism

[Reactions]
- Dolichyl phosphate D-mannose + [Protein]-L-serine => (Man)1 (Ser/Thr)1. Dolichyl phosphate D-mannose + [Protein]-L-serine <=> Dolichyl phosphate + G13027 (R07620, EC 2.4.1.109). Catalysed by dolichyl-phosphate-mannose-protein mannosyltransferase: Dvina_04485.
